Protein biosynthesis > aminoacyl-tRNA synthetase activities > phenylalanine-tRNA ligase heterodimer
Populus trichocarpa, MapMan bin assignment (PLAZA 5.0)

Identifier: 17.2.16
Parent bin: Protein biosynthesis > aminoacyl-tRNA synthetase activities
Child terms with annotated genes: Protein biosynthesis > aminoacyl-tRNA synthetase activities > phenylalanine-tRNA ligase heterodimer > subunit alpha (2); Protein biosynthesis > aminoacyl-tRNA synthetase activities > phenylalanine-tRNA ligase heterodimer > subunit beta (2)

Protein biosynthesis > aminoacyl-tRNA synthetase activities > phenylalanine-tRNA ligase heterodimer > subunit alpha (2):
- LOC7456375 (phenylalanine--tRNA ligase alpha subunit, cytoplasmic)
- LOC7469990 (phenylalanine--tRNA ligase alpha subunit, cytoplasmic)

Protein biosynthesis > aminoacyl-tRNA synthetase activities > phenylalanine-tRNA ligase heterodimer > subunit beta (2):
- LOC18107657 (phenylalanine--tRNA ligase beta subunit, cytoplasmic)
- LOC7482395 (phenylalanine--tRNA ligase beta subunit, cytoplasmic)
